Pentose phosphate pathway in Aeromonas diversa CDC 2478-85

Class: Carbohydrate degradation. Proteins placed by automatic annotation (unreviewed entries).

Sub-pathway: D-ribose 5-phosphate from D-ribulose 5-phosphate (non-oxidative stage)
Step 1 of 1: ribose-5-phosphate isomerase (EC 5.3.1.6). Genes: rpiA (G114_03127, N9U4L9)
  aldehydo-D-ribose 5-phosphate = D-ribulose 5-phosphate [RHEA:14657]

Sub-pathway: D-glyceraldehyde 3-phosphate and beta-D-fructose 6-phosphate from D-ribose 5-phosphate and D-xylulose 5-phosphate (non-oxidative stage)
Step 2 of 3: transaldolase (EC 2.2.1.2). Genes: tal (G114_02994, N9VDZ9)
  D-sedoheptulose 7-phosphate + D-glyceraldehyde 3-phosphate = D-erythrose 4-phosphate + beta-D-fructose 6-phosphate [RHEA:17053]
